Organism: Candidatus Nitrosomarinus catalina SPOT01, genome GCF_002156965.1 (Nitrososphaerota); 1 of 12 orthologous groups of one pathway present.

- TadD, Flp/Tad pilus assembly pilotin TadD, contains TPR repeats (COG5010): NMSP_RS03305 (WP_086907436.1, 75 aa)
Not found in this genome: CpaA (COG4960), CpaB (COG3745), CpaC (COG4964), CpaE (COG4963), CpaF (COG4962), Flp (COG3847), RcpB (COG6008), TadB (COG4965), TadC (COG2064), TadE (COG4961), TadF (COG6007)

Pathway or system: Flp/Tad pili.
